Organism: Achromobacter anxifer. Proteins placed by automatic annotation (unreviewed entries).

Sub-pathway: GMP from XMP (L-Gln route)
Step 1 of 1: GMP synthase (glutamine-hydrolyzing) (EC 6.3.5.2). Genes: guaA (LMG26858_03189, A0A6S7D8Q7)
  XMP + L-glutamine + ATP + H2O = GMP + L-glutamate + AMP + diphosphate + 2 H(+) [RHEA:11680]

Pathway: GMP biosynthesis (purine metabolism) in Achromobacter anxifer.
